One subsystem of EMBL GEMs Nocardiopsis dassonvillei subsp dassonvillei DSM 43111, a genome-scale metabolic model of Nocardiopsis dassonvillei subsp dassonvillei DSM 43111: 66 reactions and 21 genes.
The model file names no subsystems; reactions are grouped by the subsystem or pathway that their identifiers have in BiGG, VMH, KEGG or MetaCyc, so a group may be only a fragment of its pathway.

1. Acyl-(acyl carrier protein):phosphate acyltransferase (C12:0)
   Dodecanoyl-ACP (n-C12:0ACP) + H+ + Phosphate => Acyl carrier protein + Dodecanoly-phosphate (n-C12:0)  (cytosol)
   Genes: plsX

2. Acylphosphatase (C12:0)
   Dodecanoly-phosphate (n-C12:0) + H2O => Dodecanoate (n-C12:0) + 2 H+ + Phosphate  (cytosol)
   Genes: ACSUPP_RS06860

3. 2-acyl-glycerophospho-ethanolamine acyltransferase (n-C12:0)
   2-Acyl-sn-glycero-3-phosphoethanolamine (n-C12:0) + ATP + Dodecanoate (n-C12:0) => AMP + Phosphatidylethanolamine (didodecanoyl, n-C12:0) + Diphosphate  (cytosol)
   Genes: WP_013155179.1 or ACSUPP_RS26005

4. 2-acyl-glycerophospho-glycerol acyltransferase (n-C12:0)
   2-Acyl-sn-glycero-3-phosphoglycerol (n-C12:0) + ATP + Dodecanoate (n-C12:0) => AMP + Phosphatidylglycerol (didodecanoyl, n-C12:0) + Diphosphate  (cytosol)
   Genes: WP_013155179.1 or ACSUPP_RS26005

5. Acyl-(acyl carrier protein):phosphate acyltransferase (C14:0)
   H+ + Myristoyl-ACP (n-C14:0ACP) + Phosphate => Acyl carrier protein + Tetradecanoyl-phosphate (n-C14:0)  (cytosol)
   Genes: plsX

6. Acylphosphatase (C14:0)
   H2O + Tetradecanoyl-phosphate (n-C14:0) => 2 H+ + Phosphate + Tetradecanoate (n-C14:0)  (cytosol)
   Genes: ACSUPP_RS06860

7. 2-acyl-glycerophospho-ethanolamine acyltransferase (n-C14:0)
   2-Acyl-sn-glycero-3-phosphoethanolamine (n-C14:0) + ATP + Tetradecanoate (n-C14:0) => AMP + Phosphatidylethanolamine (ditetradecanoyl, n-C14:0) + Diphosphate  (cytosol)
   Genes: WP_013155179.1 or ACSUPP_RS26005

8. 2-acyl-glycerophospho-glycerol acyltransferase (n-C14:0)
   2-Acyl-sn-glycero-3-phosphoglycerol (n-C14:0) + ATP + Tetradecanoate (n-C14:0) => AMP + Phosphatidylglycerol (ditetradecanoyl, n-C14:0) + Diphosphate  (cytosol)
   Genes: WP_013155179.1 or ACSUPP_RS26005

9. Acyl-(acyl carrier protein):phosphate acyltransferase (C14:1)
   H+ + Phosphate + Cis-tetradec-7-enoyl-[acyl-carrier protein] (n-C14:1) => Acyl carrier protein + Tetradecanoyl-phosphate (n-C14:1)  (cytosol)
   Genes: plsX

10. Acylphosphatase (C14:1)
   H2O + Tetradecanoyl-phosphate (n-C14:1) => 2 H+ + Phosphate + Tetradecenoate (n-C14:1)  (cytosol)
   Genes: ACSUPP_RS06860

11. 2-acyl-glycerophospho-ethanolamine acyltransferase (n-C14:1)
   2-Acyl-sn-glycero-3-phosphoethanolamine (n-C14:1) + ATP + Tetradecenoate (n-C14:1) => AMP + Phosphatidylethanolamine (ditetradec-7-enoyl, n-C14:1) + Diphosphate  (cytosol)
   Genes: WP_013155179.1 or ACSUPP_RS26005

12. 2-acyl-glycerophospho-glycerol acyltransferase (n-C14:1)
   2-Acyl-sn-glycero-3-phosphoglycerol (n-C14:1) + ATP + Tetradecenoate (n-C14:1) => AMP + Phosphatidylglycerol (ditetradec-7-enoyl, n-C14:1) + Diphosphate  (cytosol)
   Genes: WP_013155179.1 or ACSUPP_RS26005

13. Acyl-(acyl carrier protein):phosphate acyltransferase (C16:0)
   H+ + Palmitoyl-ACP (n-C16:0ACP) + Phosphate => Acyl carrier protein + Hexadecanoyl-phosphate (n-C16:0)  (cytosol)
   Genes: plsX

14. Acyl-phosphate:glycerol-3-phosphate acyltransferase (C16:0)
   Glycerol 3-phosphate + Hexadecanoyl-phosphate (n-C16:0) => 1-hexadecanoyl-sn-glycerol 3-phosphate + H+ + Phosphate  (cytosol)

15. 1-hexadecanoyl-sn-glycerol 3-phosphate O-acyltransferase (n-C16:0), EC 2.3.1.51
   1-hexadecanoyl-sn-glycerol 3-phosphate + Palmitoyl-ACP (n-C16:0ACP) => Acyl carrier protein + 1,2-dihexadecanoyl-sn-glycerol 3-phosphate  (cytosol)
   Genes: ACSUPP_RS20330

16. CDP-diacylglycerol synthetase (n-C16:0), EC 2.7.7.41
   CTP + H+ + 1,2-dihexadecanoyl-sn-glycerol 3-phosphate => CDP-1,2-dihexadecanoylglycerol + Diphosphate  (cytosol)
   Genes: ACSUPP_RS06725

17. CDPPT160
   CDP-1,2-dihexadecanoylglycerol + Myo-Inositol => CMP + H+ + Phosphatidyl 1D myo inositol  (cytosol)
   Genes: pgsA

18. Phosphatidylglycerol synthase (n-C16:0), EC 2.7.8.5
   CDP-1,2-dihexadecanoylglycerol + Glycerol 3-phosphate => CMP + H+ + Phosphatidylglycerophosphate (dihexadecanoyl, n-C16:0)  (cytosol)
   Genes: pgsA or clsA

19. Phosphatidylserine syntase (n-C16:0), EC 2.7.8.8
   CDP-1,2-dihexadecanoylglycerol + L-Serine => CMP + H+ + Phosphatidylserine (dihexadecanoyl, n-C16:0)  (cytosol)

20. Phosphatidylserine decarboxylase (n-C16:0), EC 4.1.1.65
   H+ + Phosphatidylserine (dihexadecanoyl, n-C16:0) => CO2 + Phosphatidylethanolamine (dihexadecanoyl, n-C16:0)  (cytosol)
   Genes: WP_013152807.1

21. Acylphosphatase (C16:0)
   H2O + Hexadecanoyl-phosphate (n-C16:0) => 2 H+ + Hexadecanoate (n-C16:0) + Phosphate  (cytosol)
   Genes: ACSUPP_RS06860

22. 2-acyl-glycerophospho-ethanolamine acyltransferase (n-C16:0), EC 2.3.1.40
   2-Acyl-sn-glycero-3-phosphoethanolamine (n-C16:0) + ATP + Hexadecanoate (n-C16:0) => AMP + Phosphatidylethanolamine (dihexadecanoyl, n-C16:0) + Diphosphate  (cytosol)
   Genes: WP_013155179.1 or ACSUPP_RS26005

23. 2-acyl-glycerophospho-glycerol acyltransferase (n-C16:0)
   2-Acyl-sn-glycero-3-phosphoglycerol (n-C16:0) + ATP + Hexadecanoate (n-C16:0) => AMP + Phosphatidylglycerol (dihexadecanoyl, n-C16:0) + Diphosphate  (cytosol)
   Genes: WP_013155179.1 or ACSUPP_RS26005

24. Acyl-(acyl carrier protein):phosphate acyltransferase (C16:1)
   H+ + Cis-hexadec-9-enoyl-[acyl-carrier protein] (n-C16:1) + Phosphate => Acyl carrier protein + Hexadecanoyl-phosphate (n-C16:1)  (cytosol)
   Genes: plsX

25. Acylphosphatase (C16:1)
   H2O + Hexadecanoyl-phosphate (n-C16:1) => 2 H+ + Hexadecenoate (n-C16:1) + Phosphate  (cytosol)
   Genes: ACSUPP_RS06860

26. 2-acyl-glycerophospho-ethanolamine acyltransferase (n-C16:1)
   2-Acyl-sn-glycero-3-phosphoethanolamine (n-C16:1) + ATP + Hexadecenoate (n-C16:1) => AMP + Phosphatidylethanolamine (dihexadec-9enoyl, n-C16:1) + Diphosphate  (cytosol)
   Genes: WP_013155179.1 or ACSUPP_RS26005

27. 2-acyl-glycerophospho-glycerol acyltransferase (n-C16:1)
   2-Acyl-sn-glycero-3-phosphoglycerol (n-C16:1) + ATP + Hexadecenoate (n-C16:1) => AMP + Phosphatidylglycerol (dihexadec-9-enoyl, n-C16:1) + Diphosphate  (cytosol)
   Genes: WP_013155179.1 or ACSUPP_RS26005

28. Acyl-(acyl carrier protein):phosphate acyltransferase (C18:0)
   H+ + Octadecanoyl-ACP (n-C18:0ACP) + Phosphate => Acyl carrier protein + Octadecanoyl-phosphate (n-C18:0)  (cytosol)
   Genes: plsX

29. Acyl-phosphate:glycerol-3-phosphate acyltransferase (C18:0)
   Glycerol 3-phosphate + Octadecanoyl-phosphate (n-C18:0) => 1-octadecanoyl-sn-glycerol 3-phosphate + H+ + Phosphate  (cytosol)

30. 1-octadecanoyl-sn-glycerol 3-phosphate O-acyltransferase (n-C18:0), EC 2.3.1.51
   1-octadecanoyl-sn-glycerol 3-phosphate + Octadecanoyl-ACP (n-C18:0ACP) => Acyl carrier protein + 1,2-dioctadecanoyl-sn-glycerol 3-phosphate  (cytosol)

31. CDP-diacylglycerol synthetase (n-C18:0), EC 2.7.7.41
   CTP + H+ + 1,2-dioctadecanoyl-sn-glycerol 3-phosphate => CDP-1,2-dioctadecanoylglycerol + Diphosphate  (cytosol)

32. Phosphatidylserine syntase (n-C18:0), EC 2.7.8.8
   CDP-1,2-dioctadecanoylglycerol + L-Serine => CMP + H+ + Phosphatidylserine (dioctadecanoyl, n-C18:0)  (cytosol)

33. Phosphatidylserine decarboxylase (n-C18:0), EC 4.1.1.65
   H+ + Phosphatidylserine (dioctadecanoyl, n-C18:0) => CO2 + Phosphatidylethanolamine (dioctadecanoyl, n-C18:0)  (cytosol)
   Genes: WP_013152807.1

34. Acylphosphatase (C18:0)
   H2O + Octadecanoyl-phosphate (n-C18:0) => 2 H+ + Octadecanoate (n-C18:0) + Phosphate  (cytosol)
   Genes: ACSUPP_RS06860

35. 2-acyl-glycerophospho-ethanolamine acyltransferase (n-C18:0), EC 2.3.1.40
   2-Acyl-sn-glycero-3-phosphoethanolamine (n-C18:0) + ATP + Octadecanoate (n-C18:0) => AMP + Phosphatidylethanolamine (dioctadecanoyl, n-C18:0) + Diphosphate  (cytosol)
   Genes: WP_013155179.1 or ACSUPP_RS26005

36. 2-acyl-glycerophospho-glycerol acyltransferase (n-C18:0)
   2-Acyl-sn-glycero-3-phosphoglycerol (n-C18:0) + ATP + Octadecanoate (n-C18:0) => AMP + Phosphatidylglycerol (dioctadecanoyl, n-C18:0) + Diphosphate  (cytosol)
   Genes: WP_013155179.1 or ACSUPP_RS26005

37. Acyl-(acyl carrier protein):phosphate acyltransferase (C18:1)
   H+ + Cis-octadec-11-enoyl-[acyl-carrier protein] (n-C18:1) + Phosphate => Acyl carrier protein + Octadecanoyl-phosphate (n-C18:1)  (cytosol)
   Genes: plsX

38. Acylphosphatase (C18:1)
   H2O + Octadecanoyl-phosphate (n-C18:1) => 2 H+ + Octadecenoate (n-C18:1) + Phosphate  (cytosol)
   Genes: ACSUPP_RS06860

39. 2-acyl-glycerophospho-ethanolamine acyltransferase (n-C18:1)
   2-Acyl-sn-glycero-3-phosphoethanolamine (n-C18:1) + ATP + Octadecenoate (n-C18:1) => AMP + Phosphatidylethanolamine (dioctadec-11-enoyl, n-C18:1) + Diphosphate  (cytosol)
   Genes: WP_013155179.1 or ACSUPP_RS26005

40. 2-acyl-glycerophospho-glycerol acyltransferase (n-C18:1)
   2-Acyl-sn-glycero-3-phosphoglycerol (n-C18:1) + ATP + Octadecenoate (n-C18:1) => AMP + Phosphatidylglycerol (dioctadec-11-enoyl, n-C18:1) + Diphosphate  (cytosol)
   Genes: WP_013155179.1 or ACSUPP_RS26005

41. Aldose reductase (acetol)
   Acetol + H+ + NADH => (R)-Propane-1,2-diol + NAD+  (cytosol)
   Genes: ACSUPP_RS23695

42. Diacylglycerol kinase (n-C14:1)
   1,2-Diacyl-sn-glycerol (ditetradec-7-enoyl, n-C14:1) + ATP => ADP + H+ + 1,2-ditetradec-7-enoyl-sn-glycerol 3-phosphate  (cytosol)
   Genes: ACSUPP_RS17540

43. Diacylglycerol kinase (n-C16:0), EC 2.7.1.107
   1,2-Diacyl-sn-glycerol (dihexadecanoyl, n-C16:0) + ATP => ADP + H+ + 1,2-dihexadecanoyl-sn-glycerol 3-phosphate  (cytosol)
   Genes: WP_013153179.1 or ACSUPP_RS17540

44. Lysophospholipase L2 (2-acylglycerophosphoethanolamine, n-C16:0), EC 3.1.1.5
   2-Acyl-sn-glycero-3-phosphoethanolamine (n-C16:0) + H2O => Sn-Glycero-3-phosphoethanolamine + H+ + Hexadecanoate (n-C16:0)  (cytosol)
   Genes: ACSUPP_RS00905

45. Glycerophosphodiester phosphodiesterase (Glycerophosphoethanolamine), EC 3.1.4.46
   Sn-Glycero-3-phosphoethanolamine + H2O => Ethanolamine + Glycerol 3-phosphate + H+  (cytosol)
   Genes: ACSUPP_RS04945 or ACSUPP_RS04025 or WP_013153305.1 or ACSUPP_RS15160

46. Glycerol-3-phosphate acyltransferase (C16:0), EC 2.3.1.15
   Glycerol 3-phosphate + Palmitoyl-ACP (n-C16:0ACP) => 1-hexadecanoyl-sn-glycerol 3-phosphate + Acyl carrier protein  (cytosol)

47. Glycerol-3-phosphate dehydrogenase (NAD), EC 1.1.1.94
   Glycerol 3-phosphate + NAD+ <=> Dihydroxyacetone phosphate + H+ + NADH  (cytosol)
   Genes: WP_013151360.1 or lhgO or glpD or ACSUPP_RS06980

48. Lysophospholipase L2 (2-acylglycerophosphoethanolamine, n-C18:0), EC 3.1.1.5
   2-Acyl-sn-glycero-3-phosphoethanolamine (n-C18:0) + H2O => Sn-Glycero-3-phosphoethanolamine + H+ + Octadecanoate (n-C18:0)  (cytosol)
   Genes: ACSUPP_RS00905

49. Lysophospholipase L2 (2-acylglycerophosphoglycerol, n-C16:0)
   2-Acyl-sn-glycero-3-phosphoglycerol (n-C16:0) + H2O => Glycerophosphoglycerol + H+ + Hexadecanoate (n-C16:0)  (cytosol)

50. Glycerophosphodiester phosphodiesterase (Glycerophosphoglycerol), EC 3.1.4.46
   Glycerophosphoglycerol + H2O => Glycerol + Glycerol 3-phosphate + H+  (cytosol)
   Genes: ACSUPP_RS04945

51. Phosphatidate phosphatase (periplasmic, n-C14:1)
   H2O + 1,2-ditetradec-7-enoyl-sn-glycerol 3-phosphate => 1,2-Diacyl-sn-glycerol (ditetradec-7-enoyl, n-C14:1) + Phosphate  (periplasm)

52. Phosphatidylglycerol phosphate phosphatase (periplasm, n-C16:0), EC 3.1.3.27
   H2O + Phosphatidylglycerophosphate (dihexadecanoyl, n-C16:0) => Phosphatidylglycerol (dihexadecanoyl, n-C16:0) + Phosphate  (periplasm)

53. Phospholipase A1 (phosphatidylglycerol, n-C16:0) (periplasm)
   H2O + Phosphatidylglycerol (dihexadecanoyl, n-C16:0) => 2-Acyl-sn-glycero-3-phosphoglycerol (n-C16:0) + H+ + Hexadecanoate (n-C16:0)  (periplasm)

54. Phospholipase A1 (phosphatidylethanolamine, n-C12:0) (periplasm)
   H2O + Phosphatidylethanolamine (didodecanoyl, n-C12:0) => 2-Acyl-sn-glycero-3-phosphoethanolamine (n-C12:0) + Dodecanoate (n-C12:0) + H+  (periplasm)

55. Phospholipase A1 (phosphatidylethanolamine, n-C14:0) (periplasm)
   H2O + Phosphatidylethanolamine (ditetradecanoyl, n-C14:0) => 2-Acyl-sn-glycero-3-phosphoethanolamine (n-C14:0) + H+ + Tetradecanoate (n-C14:0)  (periplasm)

56. Phospholipase A1 (phosphatidylethanolamine, n-C14:1) (periplasm)
   H2O + Phosphatidylethanolamine (ditetradec-7-enoyl, n-C14:1) => 2-Acyl-sn-glycero-3-phosphoethanolamine (n-C14:1) + H+ + Tetradecenoate (n-C14:1)  (periplasm)

57. Phospholipase A1 (phosphatidylethanolamine, n-C16:0) (periplasm), EC 3.1.1.32
   H2O + Phosphatidylethanolamine (dihexadecanoyl, n-C16:0) => 2-Acyl-sn-glycero-3-phosphoethanolamine (n-C16:0) + H+ + Hexadecanoate (n-C16:0)  (periplasm)

58. Phospholipase A1 (phosphatidylethanolamine, n-C16:1) (periplasm)
   H2O + Phosphatidylethanolamine (dihexadec-9enoyl, n-C16:1) => 2-Acyl-sn-glycero-3-phosphoethanolamine (n-C16:1) + H+ + Hexadecenoate (n-C16:1)  (periplasm)

59. Phospholipase A1 (phosphatidylethanolamine, n-C18:0) (periplasm), EC 3.1.1.32
   H2O + Phosphatidylethanolamine (dioctadecanoyl, n-C18:0) => 2-Acyl-sn-glycero-3-phosphoethanolamine (n-C18:0) + H+ + Octadecanoate (n-C18:0)  (periplasm)

60. Phospholipase A1 (phosphatidylethanolamine, n-C18:1) (periplasm)
   H2O + Phosphatidylethanolamine (dioctadec-11-enoyl, n-C18:1) => 2-Acyl-sn-glycero-3-phosphoethanolamine (n-C18:1) + H+ + Octadecenoate (n-C18:1)  (periplasm)

61. Phospholipase A1 (phosphatidylglycerol, n-C12:0) (periplasm)
   H2O + Phosphatidylglycerol (didodecanoyl, n-C12:0) => 2-Acyl-sn-glycero-3-phosphoglycerol (n-C12:0) + Dodecanoate (n-C12:0) + H+  (periplasm)

62. Phospholipase A1 (phosphatidylglycerol, n-C14:0) (periplasm)
   H2O + Phosphatidylglycerol (ditetradecanoyl, n-C14:0) => 2-Acyl-sn-glycero-3-phosphoglycerol (n-C14:0) + H+ + Tetradecanoate (n-C14:0)  (periplasm)

63. Phospholipase A1 (phosphatidylglycerol, n-C14:1) (periplasm)
   H2O + Phosphatidylglycerol (ditetradec-7-enoyl, n-C14:1) => 2-Acyl-sn-glycero-3-phosphoglycerol (n-C14:1) + H+ + Tetradecenoate (n-C14:1)  (periplasm)

64. Phospholipase A1 (phosphatidylglycerol, n-C16:1) (periplasm)
   H2O + Phosphatidylglycerol (dihexadec-9-enoyl, n-C16:1) => 2-Acyl-sn-glycero-3-phosphoglycerol (n-C16:1) + H+ + Hexadecenoate (n-C16:1)  (periplasm)

65. Phospholipase A1 (phosphatidylglycerol, n-C18:0) (periplasm)
   H2O + Phosphatidylglycerol (dioctadecanoyl, n-C18:0) => 2-Acyl-sn-glycero-3-phosphoglycerol (n-C18:0) + H+ + Octadecanoate (n-C18:0)  (periplasm)

66. Phospholipase A1 (phosphatidylglycerol, n-C18:1) (periplasm)
   H2O + Phosphatidylglycerol (dioctadec-11-enoyl, n-C18:1) => 2-Acyl-sn-glycero-3-phosphoglycerol (n-C18:1) + H+ + Octadecenoate (n-C18:1)  (periplasm)

Genes: WP_013155179.1, ACSUPP_RS26005, plsX, ACSUPP_RS20330, ACSUPP_RS23695, ACSUPP_RS06860, pgsA, ACSUPP_RS17540, WP_013153179.1, ACSUPP_RS06725, WP_013151360.1, lhgO, glpD, ACSUPP_RS06980, ACSUPP_RS04945, ACSUPP_RS04025, WP_013153305.1, ACSUPP_RS15160, ACSUPP_RS00905, clsA, WP_013152807.1

Subsystem: Glycerophospholipid metabolism